AGORA2 Gemella haemolysans M341: genome-scale metabolic model of Gemella haemolysans M341 (version 2.01)
AGORA2 reconstructs the metabolism of human-associated microbes: drafts from KBase/ModelSEED refined with the DEMETER pipeline (Heinken et al. 2023, PMID 36658342).

The model has 1193 reactions, 1196 metabolites and 790 genes. Metabolites by compartment: cytoplasm 1065, extracellular 131.
Reactions are grouped by the subsystem they have in other AGORA2 strains.

Subsystems (reactions, genes):
- Glycerophospholipid metabolism: 173, 41
- Exchange/demand reaction: 141, 123
- Transport, extracellular: 129, 110
- Nucleotide interconversion: 53, 38
- Cell wall biosynthesis: 50, 32
- Fatty acid synthesis: 48, 0
- Xenobiotics metabolism: 27, 16
- Folate metabolism: 26, 22
- Glycolysis/gluconeogenesis: 25, 34
- Methionine and cysteine metabolism: 24, 37
- Pyrimidine synthesis: 22, 16
- Pyruvate metabolism: 20, 25
- Peptide metabolism: 18, 3
- Pentose phosphate pathway: 18, 20
- Flavonoid, isoflavonoid, and polyphenol metabolism: 17, 13
- Arginine and proline metabolism: 15, 24
- Aminosugar metabolism: 15, 21
- Starch and sucrose metabolism: 15, 10
- Pyrimidine catabolism: 15, 10
- NAD metabolism: 14, 17
- Vitamin B2 metabolism: 13, 16
- Respiration: 13, 15
- Purine catabolism: 12, 16
- Ubiquinone and other terpenoid-quinone biosynthesis: 12, 3
- Glycine, serine, alanine, and threonine metabolism: 12, 12
- Purine synthesis: 11, 11
- Fructose and mannose metabolism: 11, 19
- Miscellaneous: 11, 11
- Lysine metabolism: 10, 13
- CoA synthesis: 10, 12
- Valine, leucine, and isoleucine metabolism: 10, 7
- Thiamine metabolism: 10, 22
- Propanoate metabolism: 9, 13
- Tryptophan metabolism: 9, 8
- Pentose and glucuronate interconversions: 9, 12
- Fatty acid oxidation: 9, 6
- Terpenoid backbone biosynthesis: 9, 10
- Alanine and aspartate metabolism: 8, 7
- Galactose metabolism: 8, 8
- Glutamate metabolism: 7, 8
- Vitamin B6 metabolism: 6, 6
- Vitamin B12 metabolism: 6, 0
- Squalene and cholesterol synthesis: 6, 12
- Tyrosine metabolism: 5, 7
- Beta-alanine metabolism: 5, 9
- Cholesterol metabolism: 5, 3
- Glyoxylate and dicarboxylate metabolism: 5, 5
- Plant polysaccharide degradation: 4, 2
- Butanoate metabolism: 4, 9
- Sulfur metabolism: 4, 13
- Nucleotide salvage pathway: 4, 7
- Glutathione metabolism: 4, 6
- Drug metabolism: 4, 2
- Histidine metabolism: 4, 6
- Vitamin A metabolism: 4, 4
- Zeatin biosynthesis: 3, 3
- Heme synthesis: 3, 3
- Bile acid metabolism: 3, 4
- Citric acid cycle: 3, 3
- Urea cycle: 3, 5
- Phenylalanine metabolism: 3, 3
- Atrazine degradation: 2, 2
- C5-branched dibasic acid metabolism: 2, 3
- Methane metabolism: 2, 1
- Geraniol degradation: 2, 4
- Histone phosphorylation: 2, 5
- Limonene and pinene degradation: 2, 2
- ROS detoxification: 2, 5
- Taurine and hypotaurine metabolism: 2, 4
- Others: 2, 5
- Aminobenzoate degradation: 1, 2
- Steroid metabolism: 1, 1
- Benzoate degradation: 1, 1
- Toluene degradation: 1, 1
- tRNA Charging: 1, 1
- Tetrahydrobiopterin metabolism: 1, 1
- Lipopolysaccharide biosynthesis: 1, 2
- Ascorbate and aldarate metabolism: 1, 1
- Inositol phosphate metabolism: 1, 1
- Primary amine metabolism: 1, 2
- Unassigned: 1, 2
- Cyanoamino acid metabolism: 1, 3
- Oxidative phosphorylation: 1, 2
- Nucleotide sugar metabolism: 1, 2
- Lipoate metabolism: 1, 3
- Isoquinoline alkaloid biosynthesis: 1, 1
- Selenoamino acid metabolism: 1, 2
- Bile acid synthesis: 1, 1
- Reactions with no subsystem: 1, 0